# Chromatin organisation > nucleosome remodeling > SWI/SNF chromatin remodeling complexes > SYD-associated complex > SMARCA component *(SYD)

Organism: Solanum tuberosum
Source: MapMan bin assignment (Mercator4 v7, UniTato)

Genes assigned to this bin (1):
- Soltu.DM.11G018160

Identifier: 11.4.1.3.1
Parent bin: Chromatin organisation > nucleosome remodeling > SWI/SNF chromatin remodeling complexes > SYD-associated complex
